S-adenosyl-L-methionine biosynthesis in Protaetiibacter intestinalis

Class: Amino-acid biosynthesis. Proteins placed by automatic annotation (unreviewed entries).

Sub-pathway: S-adenosyl-L-methionine from L-methionine
Step 1 of 1: methionine adenosyltransferase (EC 2.5.1.6). Genes: metK (D7I47_13080, A0A387BBL8)
  L-methionine + ATP + H2O = S-adenosyl-L-methionine + phosphate + diphosphate [RHEA:21080]
